RNA biosynthesis > transcriptional regulation > transcription factor (CAMTA)
Manihot esculenta, MapMan bin assignment (MapMan store resource 540)

Identifier: 15.5.26
Parent bin: RNA biosynthesis > transcriptional regulation

Genes assigned to this bin (6):
LOC110611177, LOC110611368, LOC110617655, LOC110628160, LOC110628679, LOC110630364
